Mismatch repair - Etheostoma spectabile (orangethroat darter)
KEGG pathway esp03430
Organism: Etheostoma spectabile (orangethroat darter) (Eukaryotes > Animals > Fishes > other Teleostei)
The steps and any description are KEGG's general ones. This genome's genes are matched to them by orthology.
Class: Genetic Information Processing > Replication and repair

Genes
* pold1 (116703733): DNA polymerase delta catalytic subunit [K02327; EC 2.7.7.7]
* ssbp1 (116673371): single-stranded DNA-binding protein, mitochondrial [K03111]
* 116698790: DNA polymerase delta subunit 3-like isoform X1 [K03504]
* 116699490: DNA polymerase delta subunit 3-like isoform X1 [K03504]
* 116675866: DNA polymerase delta subunit 4-like [K03505]
* 116694790: DNA polymerase delta subunit 4-like [K03505]
* pcna (116689452): proliferating cell nuclear antigen [K04802]
* rpa1 (116672573): replication protein A 70 kDa DNA-binding subunit isoform X1 [K07466]
* 116700221: replication protein A 70 kDa DNA-binding subunit-like isoform X1 [K07466]
* mlh1 (116693537): DNA mismatch repair protein Mlh1 [K08734]
* msh2 (116671436): DNA mismatch repair protein Msh2 [K08735]
* msh3 (116690102): LOW QUALITY PROTEIN: DNA mismatch repair protein Msh3 [K08736]
* msh6 (116705156): DNA mismatch repair protein Msh6 [K08737]
* mlh3 (116670047): DNA mismatch repair protein Mlh3 isoform X1 [K08739]
* rpa2 (116691729): replication protein A 32 kDa subunit isoform X1 [K10739]
* rpa3 (116686273): replication protein A 14 kDa subunit-like [K10740]
* 116693473: replication protein A 14 kDa subunit-like [K10740]
* exo1 (116705634): exonuclease 1 [K10746; EC 3.1.-.-]
* lig1 (116699712): DNA ligase 1 isoform X1 [K10747; EC 6.5.1.1, 6.5.1.6, 6.5.1.7]
* rfc1 (116703104): replication factor C subunit 1 [K10754]
* rfc4 (116686597): replication factor C subunit 4 isoform X1 [K10755]
* rfc5 (116690283): replication factor C subunit 5 [K10756]
* rfc3 (116700564): replication factor C subunit 3 [K10756]
* pms2 (116671656): mismatch repair endonuclease PMS2 [K10858]
